# Ribosome - Corynebacterium gottingense
KEGG pathway cgoi03010
Organism: Corynebacterium gottingense (Prokaryotes > Bacteria > Actinomycetota > Corynebacterium)
Projected from a reference pathway through KEGG orthologs, so not all of it need apply to this organism.
Only part of this genome's gene assignments is listed here.
Class: Genetic Information Processing > Translation

## Genes
  rplA (CGOTT_01580): large subunit ribosomal protein L1 [K02863]
  rplJ1 (CGOTT_01615): large subunit ribosomal protein L10 [K02864]
  rplK (CGOTT_01575): large subunit ribosomal protein L11 [K02867]
  rplN (CGOTT_01820): large subunit ribosomal protein L14 [K02874]
  rplO (CGOTT_01890): large subunit ribosomal protein L15 [K02876]
  rplP (CGOTT_01765): large subunit ribosomal protein L16 [K02878]
  rplQ (CGOTT_01955): large subunit ribosomal protein L17 [K02879]
  rplR (CGOTT_01875): large subunit ribosomal protein L18 [K02881]
  rplT (CGOTT_05530): large subunit ribosomal protein L20 [K02887]
  rplU (CGOTT_09130): large subunit ribosomal protein L21 [K02888]
  rplV (CGOTT_01755): large subunit ribosomal protein L22 [K02890]
  rplW (CGOTT_01740): large subunit ribosomal protein L23 [K02892]
  rplX (CGOTT_01825): large subunit ribosomal protein L24 [K02895]
  rplY (CGOTT_03925): large subunit ribosomal protein L25 [K02897]
  rpmA (CGOTT_09125): large subunit ribosomal protein L27 [K02899]
  rpmB (CGOTT_03580): large subunit ribosomal protein L28 [K02902]
  rpmC (CGOTT_01770): large subunit ribosomal protein L29 [K02904]
  rplC (CGOTT_01730): large subunit ribosomal protein L3 [K02906]
  rpmD (CGOTT_01885): large subunit ribosomal protein L30 [K02907]
  rpmE2 (CGOTT_03585): large subunit ribosomal protein L31 [K02909]
  CGOTT_03590: 50S ribosomal protein L32 [K02911]
  rpmG2 (CGOTT_03575): large subunit ribosomal protein L33 [K02913]
  rpmH (CGOTT_12050): large subunit ribosomal protein L34 [K02914]
  rpmI (CGOTT_05525): large subunit ribosomal protein L35 [K02916]
  ykgO (CGOTT_09545): large subunit ribosomal protein L36 [K02919]
  rplD (CGOTT_01735): large subunit ribosomal protein L4 [K02926]
  rplE (CGOTT_01830): large subunit ribosomal protein L5 [K02931]
  rplF (CGOTT_01870): 50S ribosomal protein L6 [K02933]
  rplL (CGOTT_01620): large subunit ribosomal protein L7/L12 [K02935]
  rplI (CGOTT_11240): large subunit ribosomal protein L9 [K02939]
  rpsA (CGOTT_05435): small subunit ribosomal protein S1 [K02945]
  rpsK (CGOTT_01940): small subunit ribosomal protein S11 [K02948]
  rpsL (CGOTT_01670): small subunit ribosomal protein S12 [K02950]
  rpsM (CGOTT_01935): small subunit ribosomal protein S13 [K02952]
  rpsN (CGOTT_03570): small subunit ribosomal protein S14 [K02954]
  rpsO (CGOTT_07150): small subunit ribosomal protein S15 [K02956]
  rpsP (CGOTT_07485): small subunit ribosomal protein S16 [K02959]
  rpsQ (CGOTT_01775): small subunit ribosomal protein S17 [K02961]
  rpsR1 (CGOTT_03565): small subunit ribosomal protein S18 [K02963]
  rpsS (CGOTT_01750): small subunit ribosomal protein S19 [K02965]
  rpsB (CGOTT_07375): small subunit ribosomal protein S2 [K02967]
  rpsC (CGOTT_01760): small subunit ribosomal protein S3 [K02982]
  rpsD (CGOTT_01945): small subunit ribosomal protein S4 [K02986]
  rpsE (CGOTT_01880): small subunit ribosomal protein S5 [K02988]
  rpsF (CGOTT_11250): small subunit ribosomal protein S6 [K02990]
  rpsG (CGOTT_01675): small subunit ribosomal protein S7 [K02992]
  rpsH (CGOTT_01865): small subunit ribosomal protein S8 [K02994]
  rpsI (CGOTT_02010): small subunit ribosomal protein S9 [K02996]
